# Coenzyme metabolism > NAD/NADP biosynthesis > Preiss-Handler salvage pathway > nicotinamidase (NIC)

Organism: Physcomitrium patens
Source: MapMan bin assignment (PLAZA 5.0)

Genes assigned to this bin (2):
- LOC112295564 (nicotinamidase 1)
- LOC112289297 (nicotinamidase 2)

Identifier: 7.9.2.1
Parent bin: Coenzyme metabolism > NAD/NADP biosynthesis > Preiss-Handler salvage pathway
